Organism: Parasutterella muris. Proteins placed by automatic annotation (unreviewed entries).

Member: 2-methoxy-6-polyprenyl-1,4-benzoquinol methylase (EC 2.1.1.201); demethylmenaquinone methyltransferase (EC 2.1.1.163). Genes: ubiE (E5987_10190, A0A6L6YL87)
  a 2-methoxy-6-(all-trans-polyprenyl)benzene-1,4-diol + S-adenosyl-L-methionine = a 5-methoxy-2-methyl-3-(all-trans-polyprenyl)benzene-1,4-diol + S-adenosyl-L-homocysteine + H(+) [RHEA:28286]
  a 2-demethylmenaquinol + S-adenosyl-L-methionine = a menaquinol + S-adenosyl-L-homocysteine + H(+) [RHEA:42640]

Pathway: ubiquinone biosynthesis (cofactor biosynthesis) in Parasutterella muris.
